# Msl2
Organism: Rattus norvegicus (translated from human by orthology)
Modification: acetylation

Substrates and sites (the sources may list a subunit or partner of the modifying enzyme):
1. H4c2; Hist1h4m; H4c16: Lys17 [SIGNOR; PMID 16227571]